MapMan bin: RNA biosynthesis > RNA polymerase II-dependent transcription > transcription co-activation > SAGA complex > HAT histone acetyltransferase module > component GCN5/ADA4
Species: Lolium perenne
Database: MapMan bin assignment (PLAZA 5.0)
Identifier: 15.3.4.3.1.1
Parent bin: RNA biosynthesis > RNA polymerase II-dependent transcription > transcription co-activation > SAGA complex > HAT histone acetyltransferase module

Genes assigned to this bin (1):
- V3.Lp_chr3_0G20440
